A KEGG organism pathway
Organism: Caulobacter mirabilis (Prokaryotes > Bacteria > Alphaproteobacteria > Caulobacter)
Projected from a reference pathway through KEGG orthologs, so not all of it need apply to this organism.

[Interactions and regulation (reference wiring, genes placed by orthology)]
  CSW64_12505 [iscS] activates CSW64_10570 [TST].
  CSW64_12505 [iscS] activates CSW64_11680 [tusA].
  CSW64_21130 [moaD]/CSW64_01100 [moaD] binds CSW64_20830 [moeB].
  CSW64_21130 [moaD]/CSW64_01100 [moaD] activates CSW64_01105 [MOCS2B].
  CSW64_12505 [iscS] activates CSW64_20830 [moeB].

[Genes]
  CSW64_12505: aminotransferase [K04487; EC 2.8.1.7]
  CSW64_10570: 3-mercaptopyruvate sulfurtransferase [K01011; EC 2.8.1.1, 2.8.1.2]
  CSW64_11680: SirA family protein [K04085; EC 2.8.1.-]
  CSW64_05130: tRNA 2-thiouridine(34) synthase MnmA [K00566; EC 2.8.1.13]
  CSW64_01105: molybdenum cofactor biosynthesis protein MoaE [K03635; EC 2.8.1.12]
  CSW64_01095: GTP 3',8-cyclase MoaA [K03639; EC 4.1.99.22]
  CSW64_21130: molybdopterin synthase sulfur carrier subunit [K03636]
  CSW64_01100: molybdopterin synthase sulfur carrier subunit [K03636]
  CSW64_20830: molybdopterin biosynthesis protein MoeB [K21029; EC 2.7.7.80]
  moaC (CSW64_01115): cyclic pyranopterin monophosphate synthase MoaC [K03637; EC 4.6.1.17]
  moaB (CSW64_01110): molybdenum cofactor biosynthesis protein B [K03638; EC 2.7.7.75]
  thiS (CSW64_12635): thiamine biosynthesis protein ThiS [K03154]

The pathway described above: Sulfur relay system - Caulobacter mirabilis
KEGG pathway cmb04122
Class: Genetic Information Processing > Folding, sorting and degradation
